Chorismate biosynthesis in Brevundimonas bullata

Class: Metabolic intermediate biosynthesis. Proteins placed by automatic annotation (unreviewed entries).

Sub-pathway: chorismate from D-erythrose 4-phosphate and phosphoenolpyruvate
Step 2 of 7: 3-dehydroquinate synthase (EC 4.2.3.4). Genes: aroB (HNP32_003258, A0A7W7IT57)
  7-phospho-2-dehydro-3-deoxy-D-arabino-heptonate = 3-dehydroquinate + phosphate [RHEA:21968]
Step 3 of 7: 3-dehydroquinate dehydratase (EC 4.2.1.10). Genes: aroQ (HNP32_001082, A0A7W7N2I1)
  3-dehydroquinate = 3-dehydroshikimate + H2O [RHEA:21096]
Step 4 of 7: shikimate dehydrogenase (NADP(+)) (EC 1.1.1.25). Genes: aroE (HNP32_000707, A0A7W7IMS0)
  shikimate + NADP(+) = 3-dehydroshikimate + NADPH + H(+) [RHEA:17737]
Step 5 of 7: shikimate kinase (EC 2.7.1.71). Genes: aroK (HNP32_003257, A0A7W7IS27)
  shikimate + ATP = 3-phosphoshikimate + ADP + H(+) [RHEA:13121]
Step 6 of 7: 3-phosphoshikimate 1-carboxyvinyltransferase (EC 2.5.1.19). Genes: aroA (HNP32_002039, A0A7W7IPV4)
  3-phosphoshikimate + phosphoenolpyruvate = 5-O-(1-carboxyvinyl)-3-phosphoshikimate + phosphate [RHEA:21256]
Step 7 of 7: chorismate synthase (EC 4.2.3.5). Genes: aroC (HNP32_000946, A0A7W7N3G3)
  5-O-(1-carboxyvinyl)-3-phosphoshikimate = chorismate + phosphate [RHEA:21020]
